(R)-pantothenate biosynthesis in Flavobacterium cheongpyeongense

Class: Cofactor biosynthesis. Proteins placed by automatic annotation (unreviewed entries).

Sub-pathway: (R)-pantoate from 3-methyl-2-oxobutanoate
Step 1 of 2: 3-methyl-2-oxobutanoate hydroxymethyltransferase (EC 2.1.2.11). Genes: panB (DMB65_10500, A0A2V4BR20)
  (6R)-5,10-methylene-5,6,7,8-tetrahydrofolate + 3-methyl-2-oxobutanoate + H2O = 2-dehydropantoate + (6S)-5,6,7,8-tetrahydrofolate [RHEA:11824]
Step 2 of 2: 2-dehydropantoate 2-reductase (EC 1.1.1.169). Genes: DMB65_16215 (A0A2V4BQ86)
  (R)-pantoate + NADP(+) = 2-dehydropantoate + NADPH + H(+) [RHEA:16233]

Sub-pathway: beta-alanine from L-aspartate
Step 1 of 1: aspartate 1-decarboxylase (EC 4.1.1.11). Genes: panD (DMB65_14960, A0A2V4BM85)
  L-aspartate + H(+) = beta-alanine + CO2 [RHEA:19497]

Sub-pathway: (R)-pantothenate from (R)-pantoate and beta-alanine
Step 1 of 1: pantoate--beta-alanine ligase (AMP-forming) (EC 6.3.2.1). Genes: panC (DMB65_14955, A0A2V4C1J8)
  (R)-pantoate + beta-alanine + ATP = (R)-pantothenate + AMP + diphosphate + H(+) [RHEA:10912]
